Organism: Brachypodium distachyon
Source: MapMan bin assignment (PLAZA 5.0)

RNA-directed (RdDM) pathway (51):
- LOC100844821 (RNA-directed DNA methylation 4)
- LOC100846249 (factor of DNA methylation 4)
- LOC100835763 (zinc finger CCCH domain-containing protein 19)
- Bradi1g35608
- Bradi2g01861
- LOC100821394 (factor of DNA methylation 1)
- LOC100845608 (factor of DNA methylation 1)
- LOC100846339 (uncharacterized LOC100846339)
- LOC100842776 (protein MICRORCHIDIA 1)
- LOC100835941 (protein argonaute 4B)
- LOC100833705 (zinc finger CCCH domain-containing protein 19)
- LOC100827881 (protein MICRORCHIDIA 6)
- Bradi1g35820
- LOC100845391 (factor of DNA methylation 1)
- LOC100821561 (probable RNA-dependent RNA polymerase 2)
- LOC100830376 (probable RNA-dependent RNA polymerase 2)
- LOC100839149 (SNF2 domain-containing protein CLASSY 1)
- LOC100828729 (protein argonaute 16)
- LOC100829241 (protein SAWADEE HOMEODOMAIN HOMOLOG 1)
- LOC100825241 (histone-lysine N-methyltransferase, H3 lysine-9 specific SUVH1)
- LOC100824574 (histone-lysine N-methyltransferase family member SUVH2)
- LOC100832905 (histone-lysine N-methyltransferase, H3 lysine-9 specific SUVH1)
- LOC100824077 (protein MICRORCHIDIA 6)
- LOC100844776 (factor of DNA methylation 1)
- LOC100845500 (protein CHROMATIN REMODELING 35)
- LOC100838678 (protein RNA-directed DNA methylation 3)
- LOC100825810 (ribonuclease 3-like protein 2)
- LOC100833985 (histone-lysine N-methyltransferase, H3 lysine-9 specific SUVH1)
- LOC100843338 (protein DEFECTIVE IN MERISTEM SILENCING 3)
- LOC100836134 (endoribonuclease Dicer homolog 3a)
- LOC100833085 (histone-lysine N-methyltransferase family member SUVH2)
- LOC104582943 (histone-lysine N-methyltransferase family member SUVH9-like)
- LOC100845957 (ribonuclease 3-like protein 2)
- LOC100826729 (uncharacterized LOC100826729)
- LOC100843690 (protein MICRORCHIDIA 6)
- LOC100838800 (endoribonuclease Dicer homolog 3b)
- Bradi1g77873
- LOC100844455 (factor of DNA methylation 1)
- LOC100838532 (protein SUPPRESSOR OF GENE SILENCING 3 homolog)
- LOC100845074 (protein argonaute 4A)
- LOC100826372 (histone-lysine N-methyltransferase, H3 lysine-9 specific SUVH1)
- LOC100838258 (protein MICRORCHIDIA 4)
- LOC100843874 (factor of DNA methylation 1)
- LOC100821403 (factor of DNA methylation 1)
- LOC100842582 (factor of DNA methylation 1)
- LOC100838087 (endoribonuclease Dicer homolog 3a)
- LOC100829075 (protein SAWADEE HOMEODOMAIN HOMOLOG 2)
- Bradi5g21800
- LOC100826958 (protein CHROMATIN REMODELING 35)
- LOC100835039 (DNA (cytosine-5)-methyltransferase DRM2)
- LOC100841444 (protein MICRORCHIDIA 7)

RNA-independent (15):
- LOC100834153 (uncharacterized LOC100834153)
- LOC100845808 (DNA (cytosine-5)-methyltransferase CMT3)
- LOC100823231 (DNA (cytosine-5)-methyltransferase CMT2)
- LOC100829061 (DNA (cytosine-5)-methyltransferase 1B)
- LOC100828996 (uncharacterized LOC100828996)
- LOC100845813 (DNA (cytosine-5)-methyltransferase CMT3)
- Bradi1g68986
- LOC100835888 (DNA (cytosine-5)-methyltransferase 1A)
- LOC100831484 (ATPase family AAA domain-containing protein At1g05910)
- LOC100839770 (ATP-dependent DNA helicase DDM1)
- LOC100846531 (protein ENHANCED DOWNY MILDEW 2)
- LOC100841332 (E3 ubiquitin-protein ligase ORTHRUS 2)
- LOC100827544 (uncharacterized LOC100827544)
- LOC100841585 (protein ANTI-SILENCING 1)
- LOC100831561 (protein ENHANCED DOWNY MILDEW 2)

ROS1-mediated demethylation (10):
LOC100823274, LOC100823585, LOC100825826, LOC100830449, LOC100835013, LOC100836046, LOC100839049, LOC100841571, LOC100841912, LOC100844361

Cytosine reader activities (8):
- Bradi2g25760
- Bradi4g01325
- LOC100821791 (methyl-CpG-binding domain-containing protein 2)
- LOC100823463 (methyl-CpG-binding domain-containing protein 4)
- LOC100823889 (methyl-CpG-binding domain-containing protein 2)
- LOC100825551 (methyl-CpG-binding domain-containing protein 11)
- LOC100832702 (methyl-CpG-binding domain-containing protein 2)
- LOC100846314 (uncharacterized LOC100846314)

MapMan bin: Chromatin organisation > DNA methylation
Identifier: 12.5
Parent bin: Chromatin organisation
Child terms with annotated genes: Chromatin organisation > DNA methylation > RNA-directed DNA methylation (RdDM) pathway (51); Chromatin organisation > DNA methylation > RNA-independent DNA methylation (15); Chromatin organisation > DNA methylation > ROS1-mediated DNA demethylation (10); Chromatin organisation > DNA methylation > cytosine methylation reader activities (8)
